Organism: Aspergillus tubingensis CBS 134.48. Proteins placed by automatic annotation (unreviewed entries).

Member. Genes: ASPTUDRAFT_126449 (A0A1L9MXP3)
  ATP + H2O = ADP + phosphate + H(+) [RHEA:13065]
Other members. Genes: MEF1 (ASPTUDRAFT_46738, A0A1L9MWF5)

Pathway: polypeptide chain elongation (protein biosynthesis) in Aspergillus tubingensis CBS 134.48.
